A pathway in Equus caballus.

How the pathway is wired (the order is not curated; it follows the arrows of the diagram):
1. (eca-mir-33a (MIR33A), MIR33B) inhibits ABCA1
2. Acetyl CoA leads to Fatty Acids
3. Acetyl CoA leads to Isoprenoids
4. Fatty Acids leads to PPARG
5. Fatty Acids leads to PPARD
6. Fatty Acids leads to PPARA
7. Fatty Acids leads to DIET
8. PPARG leads to (ABCA1, CYP4B1) (dashed line)
9. PPARD leads to ABCA1 (dashed line)
10. PPARA leads to (CYP4A11, ABCB4, ABCD2, ABCD3) (dashed line)
11. DIET leads to 1,25-Dihydroxy-Vitamins D3
12. 1,25-Dihydroxy-Vitamins D3 leads to VDR
13. VDR leads to (CYP2C9, CYP3A94 (CYP3A97), CYP2B6, CYP24A1) (dashed line)
14. Isoprenoids leads to Lanosterol
15. Lanosterol leads to 7-DehydroCholesterol
16. 7-DehydroCholesterol leads to 1,25-Dihydroxy-Vitamins D3 (catalysed by CYP27B1)
17. 7-DehydroCholesterol leads to Cholesterol
18. Cholesterol leads to Bile Acids (catalysed by CYP7A1)
19. Cholesterol leads to Oxysterol
20. Cholesterol leads to Steroids
21. Bile Acids leads to NR1H4
22. NR1H4 leads to (ABCB11, CYP8B1, CYP7A1) (dashed line)
23. Oxysterol leads to NR1H3
24. NR1H3 leads to (ABCG5, ABCG1, CYP7A1, ABCA1, abcg6) (dashed line)
25. Steroids leads to NR1I3
26. Steroids leads to NR1I2
27. NR1I3 leads to (CYP3A94 (CYP3A97), CYP1A2, ABCC3, CYP2B6, CYP2E1, CYP2C9) (dashed line)
28. NR1I2 leads to (ABCC2, CYP3A94 (CYP3A97), ABCB1a, ABCB1, CYP2C9) (dashed line)
29. DIET leads to Retinoic acid
30. DIET leads to Cholesterol
31. DIET leads to Xenobiotics
32. Retinoic acid leads to RARG
33. Retinoic acid leads to RARA
34. Retinoic acid leads to RARB
35. RARG leads to CYP26A1 (dashed line)
36. RARA leads to CYP26A1 (dashed line)
37. RARB leads to CYP26A1 (dashed line)
38. Xenobiotics leads to NR1I3
39. Xenobiotics leads to NR1I2
40. (MIR33B, eca-mir-33a (MIR33A)) inhibits ABCA1
41. (eca-mir-33a (MIR33A), MIR33B) inhibits ABCB1

Members (33): ABCA1, CYP3A97, PPARA, ABCC2, PPARG, NR1I2, ABCB11, RARA, CYP8B1, CYP1A2, ABCG5, ABCG1, MIR33B, MIR33A, CYP26A1, NR1I3, VDR, ABCC3, CYP2B6, CYP7A1, RARB, CYP27B1, RARG, CYP4B1, ABCB4, CYP24A1, NR1H3, NR1H4, CYP2E1, ABCD2, PPARD, ABCD3, ABCB1

Compounds: Xenobiotics (CHEBI:35703), Fatty Acids (CHEBI:35366), Steroids (CHEBI:35341), Cholesterol (CAS 57-88-5), 7-DehydroCholesterol (CAS 434-16-2), 1,25-Dihydroxy-Vitamins D3 (CHEBI:17823), Bile Acids (CHEBI:3098), Retinoic acid (HMDB0001852), Acetyl CoA (CAS 72-89-9), Lanosterol (CHEBI:16521), Oxysterol (CHEBI:53030), Isoprenoids (CHEBI:24913)

This is the pathway: Nuclear receptors in lipid metabolism and toxicity
Equus caballus pathway, WikiPathways WP299
This pathway was inferred from Homo sapiens pathway WP299.gpml (WP299_r137585) with a 86.0% conversion rate.
Classified as: lipid metabolic pathway

Nuclear receptors are transcription factors that are activated upon binding to its ligands. Initially, they had been classified as classic endocrine nuclear hormone receptors and orphan receptors. However, further studies have led to the identification of lipid ligands for some of these adopted orphan receptors, which are responsible for lipid metabolism, storage or elimination. One of the characteristics of these receptors is that they act by forming heterodimers with retinoid X receptor (RXR). The receptors include peroxisome proliferators-Activated receptors (PPARs) for fatty acids, liver X receptor (LCR) for oxysterols, Farnesoid X receptors (FXR) for bile acids and steroid xenobiotic receptor/X receptor (SXR/PXR or Nsil2) for xenobiotics. Other orphan receptors also require RXR for its functions are vitamin D receptor (VDR) for vitamin D and retinoic acid receptor (RAR) for retinoid acids, although these receptors are not involved in lipid metabolism. Upon binding to various ligands, three classes of proteins are synthesized including lipid binding proteins, the ATP-binding cassette (ABC) transporters and cytochrome P450 member proteins which catalyzes lipid anabolism, metabolism and elimination.
In addition to lipid metabolism, some members of the cytochrome P450 family genes are responsible for activation of procarcinogens, detoxification of environmental toxins and metabolism of drugs and xenobiotics. In particular, CAR, Nsil2 and recently identified VDR are important in up-regulation of these cytochromes. Of all the human cytochrome P450 genes, only a few CYP1A2, CYP2C9, CYP2C19, CYP2D6, CYP2E1 and CYP3A4 account for most toxicity effects, specifically CYP3A is responsible for clearing approximately half of the clinically prescribed drugs. For instance, acetaminophen, one of the most commonly used drug, is toxic in high doses due to the activation of CAR and the drugs subsequent conversion to acetyl-p-benzoquinone imine (NAPQI) by CYP1A2, CYP2E1 and CYP3A. 

Proteins on this pathway have targeted assays available via the CPTAC Assay Portal

Notes on components:
- NR1H4: Farnesoid X-activated receptor